Propanoate metabolism - Metabacillus sediminis
KEGG pathway msee00640
Organism: Metabacillus sediminis (Prokaryotes > Bacteria > Bacilli > Metabacillus)
The steps and any description are KEGG's general ones. This genome's genes are matched to them by orthology.
Only part of this genome's gene assignments is listed here.
Class: Metabolism > Carbohydrate metabolism

Reactions:
* (R)-Methylmalonyl-CoA <=> Succinyl-CoA (R00833, EC 5.4.99.2). Catalysed by methylmalonyl-CoA mutase: scpA (WCV65_12980).
* Oxaloacetate + Propanoyl-CoA <=> 2-Methylcitrate. 2-Methylcitrate + CoA <=> Propanoyl-CoA + Oxaloacetate + H2O (R00931, EC 2.3.3.5). Catalysed by 2-methylcitrate synthase: citZ (WCV65_15010).
* (Z)-But-2-ene-1,2,3-tricarboxylate <=> (2S,3R)-3-Hydroxybutane-1,2,3-tricarboxylate. (2S,3R)-3-Hydroxybutane-1,2,3-tricarboxylate <=> (Z)-But-2-ene-1,2,3-tricarboxylate + H2O (R04425, EC 4.2.1.99). Catalysed by aconitate hydratase A / 2-methylisocitrate dehydratase: acnA (WCV65_10550).
* (2S,3R)-3-Hydroxybutane-1,2,3-tricarboxylate <=> Succinate. (2S,3R)-3-Hydroxybutane-1,2,3-tricarboxylate <=> Pyruvate + Succinate (R00409, EC 4.1.3.30). Catalysed by isocitrate/methylisocitrate lyase: aceA (WCV65_06260).
* Propanoyl-CoA <=> Propionyladenylate. Propionyladenylate + CoA <=> AMP + Propanoyl-CoA (R00926, EC 6.2.1.1). Catalysed by acetyl-CoA synthetase: acsA (WCV65_15350).
* Propionyladenylate <=> Propanoate. ATP + Propanoate <=> Diphosphate + Propionyladenylate (R01354, EC 6.2.1.1). Catalysed by acetyl-CoA synthetase: acsA.
* Propanoyl phosphate <=> Propanoyl-CoA. Propanoyl-CoA + Orthophosphate <=> Propanoyl phosphate + CoA (R00921, EC 2.3.1.8). Catalysed by phosphate acetyltransferase: pta (WCV65_20125).
* Enzyme N6-(dihydrolipoyl)lysine => Enzyme N6-(lipoyl)lysine. Enzyme N6-(dihydrolipoyl)lysine + NAD+ <=> Enzyme N6-(lipoyl)lysine + NADH + H+ (R07618, EC 1.8.1.4). Catalysed by dihydrolipoyl dehydrogenase: lpdA (WCV65_08995).
* beta-Alanine <=> 3-Oxopropanoate. beta-Alanine + 2-Oxoglutarate <=> 3-Oxopropanoate + L-Glutamate (R00908, EC 2.6.1.19). Catalysed by 4-aminobutyrate aminotransferase / (S)-3-amino-2-methylpropionate transaminase / 5-aminovalerate transaminase: gabT (WCV65_11470).
* Acetyl-CoA => Malonyl-CoA. ATP + Acetyl-CoA + HCO3- <=> ADP + Orthophosphate + Malonyl-CoA (R00742, EC 6.4.1.2). Catalysed by acetyl-CoA carboxylase carboxyl transferase subunit beta: accD (WCV65_15045).
* Succinate <=> Succinyl-CoA. ATP + Succinate + CoA <=> ADP + Orthophosphate + Succinyl-CoA (R00405, EC 6.2.1.5). Catalysed by succinyl-CoA synthetase alpha subunit: sucD (WCV65_09830); succinyl-CoA synthetase beta subunit: sucC (WCV65_09825).
* Glycerone phosphate => Methylglyoxal. Glycerone phosphate <=> Methylglyoxal + Orthophosphate (R01016, EC 4.2.3.3). Catalysed by methylglyoxal synthase: mgsA (WCV65_12050).
